Organism: Acer truncatum
Source: MapMan bin assignment (PLAZA 5.0)

Outer envelope insertion system (1):
Atru.chr8.1048

Outer envelope TOC system (11):
Atru.chr1.2783 Atru.chr1.2914 Atru.chr3.3955 Atru.chr4.2843 Atru.chr5.1174 Atru.chr5.3242 Atru.chr5.3268 Atru.chr5.812 Atru.chr6.3520 Atru.chr7.1976 Atru.chr7.2442

Inner envelope TIC system (20):
Atru.chr7.2323, Atru.chr4.922, Atru.chr1.1922, Atru.chr8.2316, Atru.chr3.3384, Atru.chr3.3385, Atru.chr9.779, Atru.chr6.3065, Atru.chr1.3496, Atru.chr1.2566, Atru.chr13.412, Atru.chr5.2923, Atru.chr1.2574, Atru.BG.19.p, Atru.chr8.681, Atru.chr1.408_Atru.chr1.410_Atru.chr1.413_Atru.chr, Atru.chr13.686, Atru.chr8.784, Atru.chr8.1051, Atru.chr3.1780

Inner envelope Sec2 post-import insertion system (4):
Atru.chr13.1553 Atru.chr5.1429 Atru.chr5.3441 Atru.chr6.83

Thylakoid membrane Sec1 system (3):
Atru.chr4.2458, Atru.chr5.862, Atru.chr7.548

Thylakoid membrane Tat system (4):
Atru.chr1.400, Atru.chr11.334, Atru.chr11.341, Atru.chr2.818

Thylakoid membrane SRP insertion system (7):
Atru.chr11.2198, Atru.chr2.3277, Atru.chr3.3849, Atru.chr5.3484, Atru.chr5.425, Atru.chr7.22, Atru.chr8.1482

MapMan bin: Protein translocation > chloroplast
Identifier: 23.1
Parent bin: Protein translocation
Child terms with annotated genes: Protein translocation > chloroplast > outer envelope insertion system (1); Protein translocation > chloroplast > outer envelope TOC translocation system (11); Protein translocation > chloroplast > inner envelope TIC translocation system (20); Protein translocation > chloroplast > inner envelope Sec2 post-import insertion system (4); Protein translocation > chloroplast > thylakoid membrane Sec1 translocation system (3); Protein translocation > chloroplast > thylakoid membrane Tat translocation system (4); Protein translocation > chloroplast > thylakoid membrane SRP insertion system (7)
